Organism: Comamonas serinivorans. Proteins placed by automatic annotation (unreviewed entries).

Member: cytochrome-c oxidase (EC 7.1.1.9). Genes: CCO03_05740 (A0A1Y0EKY9)
  4 Fe(II)-[cytochrome c] + O2 + 8 H(+)(in) = 4 Fe(III)-[cytochrome c] + 2 H2O + 4 H(+)(out) [RHEA:11436]

Pathway: oxidative phosphorylation (energy metabolism) in Comamonas serinivorans.
